Organism: Homo sapiens
Evidence: text mining, prediction, high-throughput screens or automatic expansion of pathway diagrams; not curated as such by hand

Text-mined or predicted regulation:
Transcription factors without a cited paper, each regulates transcription of [this gene product]: CEBPA, CTCF, E2F1, EGR1, FOXA1, GATA2, GATA3, HIF1A [PAZAR, DoRothEA confidence D]

Intercellular roles and location: intracellular, ligand, secreted

Target: CRNN
Identifier: Q9UBG3
Protein name: Cornulin